Organism: Cryptococcus amylolentus CBS 6039. Proteins placed by automatic annotation (unreviewed entries).

Member: deoxyhypusine monooxygenase (EC 1.14.99.29). Genes: LIA1 (L202_08234, A0A1E3H8Y4)
  [eIF5A protein]-deoxyhypusine + AH2 + O2 = [eIF5A protein]-hypusine + A + H2O [RHEA:14101]

Pathway: eIF5A hypusination (protein modification) in Cryptococcus amylolentus CBS 6039.
